N-glycan degradation in Histoplasma capsulatum G186AR

Class: Glycan metabolism. Proteins placed by automatic annotation (unreviewed entries).

Other members. Genes: HCBG_00279 (C0NAY3)
